A KEGG organism pathway
Organism: Corynebacterium endometrii (Prokaryotes > Bacteria > Actinomycetota > Corynebacterium)
The steps and any description are KEGG's general ones. This genome's genes are matched to them by orthology.

Genes
* CENDO_03735: 5-formyltetrahydrofolate cyclo-ligase family protein [K01934; EC 6.3.3.2]
* folA (CENDO_03555): Dihydrofolate reductase [K00287; EC 1.5.1.3]
* glyA1 (CENDO_04145): Serine hydroxymethyltransferase 1 [K00600; EC 2.1.2.1]
* thyA (CENDO_03560): Thymidylate synthase [K00560; EC 2.1.1.45]

The pathway described above: Folate transport and metabolism - Corynebacterium endometrii
KEGG pathway cee04981
Class: Organismal Systems > Digestive system
